Lysine biosynthesis - Rathayibacter iranicus
KEGG pathway ria00300
Organism: Rathayibacter iranicus (Prokaryotes > Bacteria > Actinomycetota > Rathayibacter)
The steps and any description are KEGG's general ones. This genome's genes are matched to them by orthology.
Class: Metabolism > Amino acid metabolism

## Lysine biosynthesis, succinyl-DAP pathway, aspartate => lysine (module M00016, complete in this genome)
1. L-Aspartate => 4-Phospho-L-aspartate. ATP + L-Aspartate <=> ADP + 4-Phospho-L-aspartate (R00480, EC 2.7.2.4). Catalysed by aspartate kinase: C7V51_16100.
2. 4-Phospho-L-aspartate => L-Aspartate 4-semialdehyde. L-Aspartate 4-semialdehyde + Orthophosphate + NADP+ <=> 4-Phospho-L-aspartate + NADPH + H+ (R02291, EC 1.2.1.11). Catalysed by aspartate-semialdehyde dehydrogenase: C7V51_16105.
3. L-Aspartate 4-semialdehyde => (2S,4S)-4-Hydroxy-2,3,4,5-tetrahydrodipicolinate. L-Aspartate 4-semialdehyde + Pyruvate <=> (2S,4S)-4-Hydroxy-2,3,4,5-tetrahydrodipicolinate + H2O (R10147, EC 4.3.3.7). Catalysed by 4-hydroxy-tetrahydrodipicolinate synthase: dapA (C7V51_01680).
4. (2S,4S)-4-Hydroxy-2,3,4,5-tetrahydrodipicolinate => 2,3,4,5-Tetrahydrodipicolinate. 2,3,4,5-Tetrahydrodipicolinate + NAD+ + H2O <=> (2S,4S)-4-Hydroxy-2,3,4,5-tetrahydrodipicolinate + NADH + H+ (R04198, EC 1.17.1.8). Catalysed by 4-hydroxy-tetrahydrodipicolinate reductase: C7V51_01645. Alternatively: 2,3,4,5-Tetrahydrodipicolinate + NADP+ + H2O <=> (2S,4S)-4-Hydroxy-2,3,4,5-tetrahydrodipicolinate + NADPH + H+ (R04199, EC 1.17.1.8). Catalysed by 4-hydroxy-tetrahydrodipicolinate reductase: C7V51_01645.
5. 2,3,4,5-Tetrahydrodipicolinate => N-Succinyl-2-L-amino-6-oxoheptanedioate. Succinyl-CoA + 2,3,4,5-Tetrahydrodipicolinate + H2O <=> CoA + N-Succinyl-2-L-amino-6-oxoheptanedioate (R04365, EC 2.3.1.117). Catalysed by 2,3,4,5-tetrahydropyridine-2,6-dicarboxylate N-succinyltransferase: dapD (C7V51_06970).
6. N-Succinyl-2-L-amino-6-oxoheptanedioate <=> N-Succinyl-LL-2,6-diaminoheptanedioate. N-Succinyl-LL-2,6-diaminoheptanedioate + 2-Oxoglutarate <=> N-Succinyl-2-L-amino-6-oxoheptanedioate + L-Glutamate (R04475, EC 2.6.1.17). Catalysed by acetylornithine/N-succinyldiaminopimelate aminotransferase: C7V51_01865; N-succinyldiaminopimelate aminotransferase: C7V51_00950.
7. N-Succinyl-LL-2,6-diaminoheptanedioate => LL-2,6-Diaminoheptanedioate. N-Succinyl-LL-2,6-diaminoheptanedioate + H2O <=> Succinate + LL-2,6-Diaminoheptanedioate (R02734, EC 3.5.1.18). Catalysed by succinyl-diaminopimelate desuccinylase: C7V51_06965.
8. LL-2,6-Diaminoheptanedioate <=> meso-2,6-Diaminoheptanedioate (R02735, EC 5.1.1.7). Catalysed by diaminopimelate epimerase: C7V51_01735.
9. meso-2,6-Diaminoheptanedioate => L-Lysine. meso-2,6-Diaminoheptanedioate <=> L-Lysine + CO2 (R00451, EC 4.1.1.20). Catalysed by diaminopimelate decarboxylase: lysA (C7V51_06880).

## Further reactions
  2-Oxoadipate <=> L-2-Aminoadipate. L-2-Aminoadipate + 2-Oxoglutarate <=> 2-Oxoadipate + L-Glutamate (R01939, EC 2.6.1.39). Catalysed by 2-aminoadipate transaminase: C7V51_12255.
  meso-2,6-Diaminoheptanedioate => UDP-N-acetylmuramoyl-L-alanyl-gamma-D-glutamyl-meso-2,6-diaminopimelate. ATP + UDP-N-acetylmuramoyl-L-alanyl-D-glutamate + meso-2,6-Diaminoheptanedioate <=> ADP + Orthophosphate + UDP-N-acetylmuramoyl-L-alanyl-gamma-D-glutamyl-meso-2,6-diaminopimelate (R02788, EC 6.3.2.13). Catalysed by UDP-N-acetylmuramoyl-L-alanyl-D-glutamate--2,6-diaminopimelate ligase: C7V51_02360, C7V51_09785.
  UDP-N-acetylmuramoyl-L-alanyl-gamma-D-glutamyl-meso-2,6-diaminopimelate => UDP-N-acetylmuramoyl-L-alanyl-D-glutamyl-6-carboxy-L-lysyl-D-alanyl-D-alanine. ATP + UDP-N-acetylmuramoyl-L-alanyl-gamma-D-glutamyl-meso-2,6-diaminopimelate + D-Alanyl-D-alanine <=> ADP + Orthophosphate + UDP-N-acetylmuramoyl-L-alanyl-D-glutamyl-6-carboxy-L-lysyl-D-alanyl-D-alanine (R04617, EC 6.3.2.10). Catalysed by UDP-N-acetylmuramoyl-tripeptide--D-alanyl-D-alanine ligase: C7V51_02365.
  L-Homoserine <=> L-Aspartate 4-semialdehyde. L-Homoserine + NAD+ <=> L-Aspartate 4-semialdehyde + NADH + H+ (R01773, EC 1.1.1.3). Catalysed by homoserine dehydrogenase: C7V51_06875, C7V51_09285.
  L-Homoserine <=> L-Aspartate 4-semialdehyde. L-Homoserine + NADP+ <=> L-Aspartate 4-semialdehyde + NADPH + H+ (R01775, EC 1.1.1.3). Catalysed by homoserine dehydrogenase: C7V51_06875, C7V51_09285.

## Modules complete in this genome
  Lysine biosynthesis, succinyl-DAP pathway, aspartate => lysine (M00016)
